Solute transport > carrier-mediated transport > MFS superfamily > N-acetylglucosamine transporter (NGT)
Cucumis sativus, MapMan bin assignment (MapMan store resource 536)

Identifier: 24.2.2.11
Parent bin: Solute transport > carrier-mediated transport > MFS superfamily

Genes assigned to this bin (2):
- csav3_4g009010
- csav3_4g009000
